Monobactam biosynthesis - Mercurialis annua (annual mercury)
KEGG pathway mean00261
Organism: Mercurialis annua (annual mercury) (Eukaryotes > Plants > Eudicots > Spurge family)
The steps and any description are KEGG's general ones. This genome's genes are matched to them by orthology.
Only part of this genome's gene assignments is listed here.
Class: Metabolism > Biosynthesis of other secondary metabolites

Monobactams are beta-lactam antibiotics containing a monocyclic beta-lactam nucleus, which is structurally different from penicillin and cephalosporin core structures with another fused ring. This diagram shows biosynthesis of nocardicin A, a naturally occurring monobactam, via the pentapeptide formed by condensation of L-4-hydroxyphenylglycine (L-pHPG), L-arginine and L-serine. Other naturally occurring monobactams are also shown but the biosynthetic pathway is not yet fully characterized. Sulfazecin and other 3-aminomonobactamic acid derivatives are derived from serine or threonine, and tabtoxinine-beta-lactam is a phytotoxin. Aztreonam, a synthetic monobactam originally isolated as SQ 26,180 from Chromobacterium violaceum, is the first clinically used monobactam.

Reactions
L-Aspartate => 4-Phospho-L-aspartate. ATP + L-Aspartate <=> ADP + 4-Phospho-L-aspartate (R00480, EC 2.7.2.4). Catalysed by aspartate kinase: 126682261; bifunctional aspartokinase / homoserine dehydrogenase 1: 126667615.
Sulfate => Adenylyl sulfate. ATP + Sulfate <=> Diphosphate + Adenylyl sulfate (R00529, EC 2.7.7.4). Catalysed by 3'-phosphoadenosine 5'-phosphosulfate synthase: 126664589, 126668068.
Pyruvate + L-Aspartate 4-semialdehyde => (2S,4S)-4-Hydroxy-2,3,4,5-tetrahydrodipicolinate. L-Aspartate 4-semialdehyde + Pyruvate <=> (2S,4S)-4-Hydroxy-2,3,4,5-tetrahydrodipicolinate + H2O (R10147, EC 4.3.3.7). Catalysed by 4-hydroxy-tetrahydrodipicolinate synthase: 126678054.
(2S,4S)-4-Hydroxy-2,3,4,5-tetrahydrodipicolinate => 2,3,4,5-Tetrahydrodipicolinate. 2,3,4,5-Tetrahydrodipicolinate + NAD+ + H2O <=> (2S,4S)-4-Hydroxy-2,3,4,5-tetrahydrodipicolinate + NADH + H+ (R04198, EC 1.17.1.8). Catalysed by 4-hydroxy-tetrahydrodipicolinate reductase: 126653959.
(2S,4S)-4-Hydroxy-2,3,4,5-tetrahydrodipicolinate => 2,3,4,5-Tetrahydrodipicolinate. 2,3,4,5-Tetrahydrodipicolinate + NADP+ + H2O <=> (2S,4S)-4-Hydroxy-2,3,4,5-tetrahydrodipicolinate + NADPH + H+ (R04199, EC 1.17.1.8). Catalysed by 4-hydroxy-tetrahydrodipicolinate reductase: 126653959.

Other genes on the map
126683114: uncharacterized protein LOC126683114 [K00133; EC 1.2.1.11]
